Other Amino Acid Metabolism in Zobellia galactanivorans DsiJT
Subsystem of EMBL GEMs Zobellia galactanivorans DsiJT, a genome-scale metabolic model of Zobellia galactanivorans DsiJT. It holds 3 reactions and 2 genes.
The model file names no subsystems; reactions are grouped by the subsystem or pathway that their identifiers have in BiGG, VMH, KEGG or MetaCyc, so a group may be only a fragment of its pathway.

reaction | equation | compartment | EC | gene rule | PMID
CHOLD: Choline dehydrogenase | Choline + NAD+ => Betaine aldehyde + H+ + NADH | cytosol | 1.1.1.1 | - | -
DALAOX: D amino acid oxidase | D-Alanine + H2O + O2 => Hydrogen peroxide + Ammonium + Pyruvate | cytosol | 1.4.3.3 | WP_013992513.1 | -
GTMLT: G glutamyltransferase | L-Alanine + Reduced glutathione => Cys-Gly + 5 L Glutamyl L alanine | cytosol | 2.3.2.2 | WP_013995737.1 | -

Genes: WP_013992513.1, WP_013995737.1